RNA degradation - Arthrobacter jinronghuae
KEGG pathway ajr03018
Organism: Arthrobacter jinronghuae (Prokaryotes > Bacteria > Actinomycetota > Arthrobacter)
The steps and any description are KEGG's general ones. This genome's genes are matched to them by orthology.
Class: Genetic Information Processing > Folding, sorting and degradation

The correct processing, quality control and turnover of cellular RNA molecules are critical to many aspects in the expression of genetic information. In eukaryotes, two major pathways of mRNA decay exist and both pathways are initiated by poly(A) shortening of the mRNA. In the 5' to 3' pathway, this is followed by decapping which then permits the 5' to 3' exonucleolytic degradation of transcripts. In the 3' to 5' pathway, the exosome, a large multisubunit complex, plays a key role. The exosome exists in archaeal cells, too. In bacteria, endoribonuclease E, a key enzyme involved in RNA decay and processing, organizes a protein complex called degradosome. RNase E or R interacts with the phosphate-dependent exoribonuclease polynucleotide phosphorylase, DEAD-box helicases, and additional factors in the RNA-degrading complex.

Genes:
- N2K98_10555: Rne/Rng family ribonuclease [K08300; EC 3.1.26.12]
- eno (N2K98_04335): phosphopyruvate hydratase [K01689; EC 4.2.1.11]
- N2K98_06070: polyribonucleotide nucleotidyltransferase [K00962; EC 2.7.7.8]
- N2K98_13680: DEAD/DEAH box helicase [K05592; EC 5.6.2.7]
- N2K98_01910: RecQ family ATP-dependent DNA helicase [K03654; EC 5.6.2.4]
- N2K98_02995: RecQ family ATP-dependent DNA helicase [K03654; EC 5.6.2.4]
- rho (N2K98_11765): transcription termination factor Rho [K03628]
- N2K98_06145: ribonuclease J [K12574; EC 3.1.-.-]
- N2K98_08520: ribonuclease J [K12574; EC 3.1.-.-]
- dnaK (N2K98_14650): molecular chaperone DnaK [K04043]
- groL (N2K98_02710): chaperonin GroEL [K04077; EC 5.6.1.7]
- groL (N2K98_12995): chaperonin GroEL [K04077; EC 5.6.1.7]
- N2K98_13605: RNA degradosome polyphosphate kinase [K00937; EC 2.7.4.1]
- ppk2 (N2K98_03105): polyphosphate kinase 2 [K22468; EC 2.7.4.34]
- N2K98_17095: CCA tRNA nucleotidyltransferase [K00970; EC 2.7.7.19]
